Hexose metabolism in Halolactibacillus alkaliphilus

Class: Carbohydrate metabolism. Proteins placed by automatic annotation (unreviewed entries).

Member: aldose 1-epimerase (EC 5.1.3.3). Genes: HAL01_20160 (A0A511X3M7)
  alpha-D-glucose = beta-D-glucose [RHEA:10264]
